Organism: Onchocerca flexuosa. Proteins placed by automatic annotation (unreviewed entries).

Member: heparosan-N-sulfate-glucuronate 5-epimerase (EC 5.1.3.17). Genes: OFLC_LOCUS2174 (A0A183H3W2)
  [heparosan-N-sulfate](n) = [heparan-N-sulfate](n) [RHEA:20197]
Other members. Genes: X798_08014 (A0A238BI33), X798_02891 (A0A238BXP4)

Pathway: heparin biosynthesis (glycan metabolism) in Onchocerca flexuosa.
